Pathway: Proteasome - Thermococcus barossii
KEGG pathway tbs03050
Organism: Thermococcus barossii (Prokaryotes > Archaea > Methanobacteriota > Thermococcus)
Projected from a reference pathway through KEGG orthologs, so not all of it need apply to this organism.
Class: Genetic Information Processing > Folding, sorting and degradation

The proteasome is a protein-destroying apparatus involved in many essential cellular functions, such as regulation of cell cycle, cell differentiation, signal transduction pathways, antigen processing for appropriate immune responses, stress signaling, inflammatory responses, and apoptosis. It is capable of degrading a variety of cellular proteins in a rapid and timely fashion and most substrate proteins are modified by ubiquitin before their degradation by the proteasome. The proteasome is a large protein complex consisting of a proteolytic core called the 20S particle and ancillary factors that regulate its activity in various ways. The most common form is the 26S proteasome containing one 20S core particle and two 19S regulatory particles that enable the proteasome to degrade ubiquitinated proteins by an ATP-dependent mechanism. Another form is the immunoproteasome containing two 11S regulatory particles, PA28 alpha and PA28 beta, which are induced by interferon gamma under the conditions of intensified immune response. Other regulatory particles include PA28 gamma and PA200. Although PA28 gamma also belongs to a family of activators of the 20S proteasome, it is localized within the nucleus and forms a homoheptamer. PA28 gamma has been implicated in the regulation of cell cycle progression and apoptosis. PA200 has been identified as a large nuclear protein that stimulates proteasomal hydrolysis of peptides.

Genes
A3L01_07645: proteasome-activating nucleotidase [K03420]
A3L01_00785: proteasome subunit alpha [K03432; EC 3.4.25.1]
A3L01_01550: proteasome subunit beta [K03433; EC 3.4.25.1]
A3L01_07865: proteasome subunit beta [K03433; EC 3.4.25.1]
